Glyoxylate cycle in Sphingorhabdus contaminans

Class: Carbohydrate metabolism. Proteins placed by automatic annotation (unreviewed entries).

Sub-pathway: (S)-malate from isocitrate
Step 2 of 2: malate synthase (EC 2.3.3.9). Genes: glcB (FOM92_07835, A0A553WKR2)
  glyoxylate + acetyl-CoA + H2O = (S)-malate + CoA + H(+) [RHEA:18181]
